# Proteasome - Lolium perenne (perennial ryegrass)
KEGG pathway lper03050
Organism: Lolium perenne (perennial ryegrass) (Eukaryotes > Plants > Monocots > Grass family)
Genes are placed on KEGG's reference pathway by orthology. The organism may not use every step.
Class: Genetic Information Processing > Folding, sorting and degradation

The proteasome is a protein-destroying apparatus involved in many essential cellular functions, such as regulation of cell cycle, cell differentiation, signal transduction pathways, antigen processing for appropriate immune responses, stress signaling, inflammatory responses, and apoptosis. It is capable of degrading a variety of cellular proteins in a rapid and timely fashion and most substrate proteins are modified by ubiquitin before their degradation by the proteasome. The proteasome is a large protein complex consisting of a proteolytic core called the 20S particle and ancillary factors that regulate its activity in various ways. The most common form is the 26S proteasome containing one 20S core particle and two 19S regulatory particles that enable the proteasome to degrade ubiquitinated proteins by an ATP-dependent mechanism. Another form is the immunoproteasome containing two 11S regulatory particles, PA28 alpha and PA28 beta, which are induced by interferon gamma under the conditions of intensified immune response. Other regulatory particles include PA28 gamma and PA200. Although PA28 gamma also belongs to a family of activators of the 20S proteasome, it is localized within the nucleus and forms a homoheptamer. PA28 gamma has been implicated in the regulation of cell cycle progression and apoptosis. PA200 has been identified as a large nuclear protein that stimulates proteasomal hydrolysis of peptides.

Genes:
127308519: proteasome subunit alpha type-1 [K02725; EC 3.4.25.1]
127306987: proteasome subunit alpha type-2 [K02726; EC 3.4.25.1]
127343645: proteasome subunit alpha type-2 [K02726; EC 3.4.25.1]
127318097: proteasome subunit alpha type-3 [K02727; EC 3.4.25.1]
127318004: proteasome subunit alpha type-4-1-like [K02728; EC 3.4.25.1]
127318055: proteasome subunit alpha type-4-1 [K02728; EC 3.4.25.1]
127295314: proteasome subunit alpha type-5 [K02729; EC 3.4.25.1]
127299489: proteasome subunit alpha type-5-like [K02729; EC 3.4.25.1]
127301379: proteasome subunit alpha type-6 [K02730; EC 3.4.25.1]
127332691: proteasome subunit alpha type-6-like [K02730; EC 3.4.25.1]
127302688: proteasome subunit alpha type-7-A [K02731; EC 3.4.25.1]
127321872: proteasome subunit alpha type-7-A-like [K02731; EC 3.4.25.1]
127302291: proteasome subunit beta type-1 [K02732; EC 3.4.25.1]
127316628: proteasome subunit beta type-1-like isoform X1 [K02732; EC 3.4.25.1]
127293338: proteasome subunit beta type-2 [K02734; EC 3.4.25.1]
127346760: proteasome subunit beta type-2-B-like [K02734; EC 3.4.25.1]
127316460: proteasome subunit beta type-3 isoform X1 [K02735; EC 3.4.25.1]
127308115: proteasome subunit beta type-4-like [K02736; EC 3.4.25.1]
127314005: proteasome subunit beta type-4-like [K02736; EC 3.4.25.1]
127292048: proteasome subunit beta type-5-like [K02737; EC 3.4.25.1]
127311230: proteasome subunit beta type-5-like [K02737; EC 3.4.25.1]
127311374: proteasome subunit beta type-6-like [K02738; EC 3.4.25.1]
127313022: proteasome subunit beta type-6-like [K02738; EC 3.4.25.1]
127295289: proteasome subunit beta type-7-B-like [K02739; EC 3.4.25.1]
127299166: proteasome subunit beta type-7-B-like [K02739; EC 3.4.25.1]
127296371: 26S proteasome regulatory subunit N10 [K03029]
127309691: 26S proteasome non-ATPase regulatory subunit 14 homolog [K03030]
127316874: 26S proteasome non-ATPase regulatory subunit 14 homolog [K03030]
127342436: 26S proteasome non-ATPase regulatory subunit 14 homolog [K03030]
127314530: 26S proteasome non-ATPase regulatory subunit 8 homolog A [K03031]
127314500: 26S proteasome non-ATPase regulatory subunit 1 homolog A [K03032]
127297084: probable 26S proteasome non-ATPase regulatory subunit 3 [K03033]
127297379: 26S proteasome non-ATPase regulatory subunit 11 homolog [K03036]
127307282: 26S proteasome non-ATPase regulatory subunit 6 [K03037]
127308824: 26S proteasome regulatory subunit N8 [K03038]
127317877: 26S proteasome regulatory subunit 7A [K03061]
127307630: 26S proteasome regulatory subunit S10B homolog B [K03064]
127312943: 26S proteasome regulatory subunit 10B homolog A [K03064]
127313077: 26S proteasome regulatory subunit S10B homolog B [K03064]
127305253: 26S proteasome regulatory subunit T5 [K03065]
127313473: 26S proteasome regulatory subunit 8 homolog A [K03066]
127318549: 26S proteasome regulatory subunit N13 [K06691]
127301545: 26S proteasome regulatory subunit N4 [K06693]
127317150: proteasome activator subunit 4 [K06699]
127333165: proteasome inhibitor subunit 1 (PI31) [K06700]
127342466: protein DELETION OF SUV3 SUPPRESSOR 1(I) [K10881]
